Organism: Fragaria vesca subsp. Vesca
Source: Fvesca_vescaCyc enzyme list, placed on PMN pathways by enzyme name (computationally predicted pathway/genome database)

Reaction steps:
1. an octanoyl-[acp] + a [lipoyl-carrier protein]-L-lysine => a [lipoyl-carrier protein] N6-octanoyl-L-lysine + a soluble [acyl-carrier protein] + H+ (EC 2.3.1.181)
   enzyme: octanoyl transferase, encoded by FvH4_2g26090, FvH4_3g43830
2. 2 S-adenosyl-L-methionine + a [lipoyl-carrier protein] N6-octanoyl-L-lysine + an [Fe-S] cluster scaffold protein carrying a [4Fe-4S]+2 cluster + 6 H+ + 2 reduced ferredoxin [iron-sulfur] cluster => a [lipoyl-carrier protein]-N6-[(R)-dihydrolipoyl]-L-lysine + 2 5'-deoxyadenosine + 2 L-methionine + an [Fe-S] cluster scaffold protein + 2 S2- + 4 Fe2+ + 2 oxidized ferredoxin [iron-sulfur] cluster (EC 2.8.1.8)
   enzyme: lipoyl synthase, encoded by FvH4_6g44960, FvH4_4g37350

Genes (4): FvH4_2g26090, FvH4_3g43830, FvH4_6g44960, FvH4_4g37350

The pathway described above is: lipoate biosynthesis and incorporation I

Identifier: PWY0-501
Pathway class: Lipoate Biosynthesis and Salvage
Linked pathways: an octanoyl-[acp] -> palmitate biosynthesis II (bacteria and plants); an octanoyl-[acp] -> palmitate biosynthesis II (bacteria and plants)
Evidence in the reference record: experimental

Summary (from the reference record of this pathway):
In Arabidopsis, elements of the pathway for lipoate biosynthesis appear to be present in both chloroplasts and mitochondria [PMID 12062419]. Lipoate synthase is found in both of these organelles [PMID 9808738, 12062419]. There is also evidence that octanoyl-ACP is produced in spinach [PMID 1988450] and pea [PMID 10671542].
